Threonine biosynthesis in Pyramidobacter piscolens CE91-St28

Genome GCF_022846135.1 (Synergistota); 1 of 3 orthologous groups present.

- ThrC, Threonine synthase (COG0498; EC 4.2.3.1): MWL86_RS00605 (WP_244388882.1, 364 aa), MWL86_RS02070 (WP_009165969.1, 409 aa), MWL86_RS04045 (WP_195838774.1, 393 aa)
Not found in this genome: ThrB (COG0083), SrkA (COG2334)
